Heme A biosynthesis in Commensalibacter intestini

Class: Porphyrin-containing compound metabolism. Proteins placed by automatic annotation (unreviewed entries).

Sub-pathway: heme A from heme O
Step 1 of 1: heme a synthase (EC 1.17.99.9). Genes: ctaA (HK18_07020, A0A251ZVD3)
  Fe(II)-heme o + 2 A + H2O = Fe(II)-heme a + 2 AH2 [RHEA:63388]
